A KEGG organism pathway
Organism: Coccidioides immitis (Eukaryotes > Fungi > Ascomycetes > Eurotiomycetes)
Derived from the reference map by orthology, which does not show that the pathway is active here.

Genes:
- CIMG_06624: ABC transporter [K05643]
- CIMG_02424: ATP-dependent permease MDL1 [K05657]
- CIMG_00780: multidrug resistance protein [K05658; EC 7.6.2.2]
- CIMG_06197: multidrug resistance protein MDR [K05658; EC 7.6.2.2]
- CIMG_08312: ABC a-pheromone efflux pump AtrD [K05658; EC 7.6.2.2]
- CIMG_00034: ABC multidrug transporter Mdr1 [K05658; EC 7.6.2.2]
- CIMG_01430: ABC multidrug transporter [K05658; EC 7.6.2.2]
- CIMG_06852: ABC multidrug transporter Mdr4 [K05658; EC 7.6.2.2]
- CIMG_01721: iron-sulfur clusters transporter atm1, mitochondrial [K05662]
- CIMG_06167: cadmium factor [K05665; EC 7.6.2.3]
- CIMG00463 (CIMG_12872): hypothetical protein [K05665; EC 7.6.2.3]
- CIMG_04919: peroxisomal ABC transporter [K15628; EC 7.6.2.4]
- CIMG_05910: ABC fatty acid transporter [K15628; EC 7.6.2.4]
- CIMG_08008: ABC transporter [K05681]
- CIMG_04444: ABC transporter [K05681]
- CIMG_09093: ABC transporter CDR4 [K08711]
- CIMG_00533: ABC transporter [K08711]
- CIMG_01418: pleiotropic drug resistance family protein [K08711]
- CIMG_09764: ABC transporter [K08711]
- CIMG_06623: ABC transporter [K08711]

Name of this pathway: ABC transporters - Coccidioides immitis
KEGG pathway cim02010
Class: Environmental Information Processing > Membrane transport

The ATP-binding cassette (ABC) transporters form one of the largest known protein families, and are widespread in bacteria, archaea, and eukaryotes. They couple ATP hydrolysis to active transport of a wide variety of substrates such as ions, sugars, lipids, sterols, peptides, proteins, and drugs. The structure of a prokaryotic ABC transporter usually consists of three components; typically two integral membrane proteins each having six transmembrane segments, two peripheral proteins that bind and hydrolyze ATP, and a periplasmic (or lipoprotein) substrate-binding protein. Many of the genes for the three components form operons as in fact observed in many bacterial and archaeal genomes. On the other hand, in a typical eukaryotic ABC transporter, the membrane spanning protein and the ATP-binding protein are fused, forming a multi-domain protein with the membrane-spanning domain (MSD) and the nucleotide-binding domain (NBD).
